[NiFe] hydrogenase maturation in Hydrogenobacter hydrogenophilus

Class: Protein modification. Proteins placed by automatic annotation (unreviewed entries).

Member. Genes: SAMN06265353_1431 (A0A285P6G4)
  C-terminal L-cysteinyl-[HypE protein] + carbamoyl phosphate + ATP + H2O = C-terminal S-carboxamide-L-cysteinyl-[HypE protein] + AMP + phosphate + diphosphate + H(+) [RHEA:55636]
